Organism: Xylaria flabelliformis. Proteins placed by automatic annotation (unreviewed entries).

Sub-pathway: lanosterol from farnesyl diphosphate
Step 1 of 3: squalene synthase (EC 2.5.1.21). Genes: FHL15_007663 (A0A553HTZ9)
  2 (2E,6E)-farnesyl diphosphate + NADH + H(+) = squalene + 2 diphosphate + NAD(+) [RHEA:32299]
  2 (2E,6E)-farnesyl diphosphate + NADPH + H(+) = squalene + 2 diphosphate + NADP(+) [RHEA:32295]
Step 2 of 3: squalene monooxygenase (EC 1.14.14.17). Genes: FHL15_008893 (A0A553HQD8)
  squalene + reduced [NADPH--hemoprotein reductase] + O2 = (S)-2,3-epoxysqualene + oxidized [NADPH--hemoprotein reductase] + H2O + H(+) [RHEA:25282]

Pathway: lanosterol biosynthesis (terpene metabolism) in Xylaria flabelliformis.
